# Thiazole Biosynthesis I (SMP0645663)

Organism: Plesiomonas shigelloides 302-73
Category: Metabolite Pathway / Metabolic
Propagated by homology from SMP0002055

## Summary
This pathway demonstrate the biosynthesis of thiazole moiety in E.coli K-12 strain and Salmonella enterica serovar Typhimurium. L-Tyrosine is generated from tyrosine biosynthesis. With S-Adenosylmethionine and NADPH, L-Tyrosine can be catalyzed into four different small molecules: 4-methylcatechol, dehydroglycine, 5'-deoxyadenosine and L-methionine as well as NADP by dehydroglycine synthase (encoded by thiH gene). Meanwhile, 1-deoxyxylulose-5-phosphate synthase (encoded by dxs gene) catalyzes pyruvic acid and D-Glyceraldehyde 3-phosphate into 1-Deoxy-D-xylulose 5-phosphate. The final reaction of the pathway is facilitated by thiazole synthase (encoded by thiG and thiH), which require a thiocarboxy-[ThiS-Protein], 1-deoxy-D-xylulose 5-phosphate and 2-iminoacetate to form 2-((2R,5Z)-2-Carboxy-4-methylthiazol-5(2H)-ylidene)ethyl phosphate for Thiamin Diphosphate Biosynthesis, as well as a ThiS sulfur-carrier protein and water.

## Genes in the diagram
thiH, PLESHI_14041

## Compounds and other labels in the diagram
1-Deoxy-D-xylulose 5-phosphate; 2-((2R,5Z)-2-Carboxy-4-methylthiazol-5(2H)-ylidene)ethyl phosphate; 4-Methylcatechol; 5'-Deoxyadenosine; a thiocarboxy-[ThiS-Protein]; a ThiS sulfur-carrier protein; Carbon dioxide; D-Glyceraldehyde 3-phosphate; Dehydroglycine; Hydrogen Ion; L-Methionine; L-Tyrosine; NADP; NADPH; Pyruvic acid; S-Adenosylmethionine; Thiamine pyrophosphate; Water